A KEGG organism pathway
Organism: Oligella urethralis (Prokaryotes > Bacteria > Betaproteobacteria > Oligella)
Derived from the reference map by orthology, which does not show that the pathway is active here.

Reaction sequence 1:
(1) Pimeloyl-[acyl-carrier protein] => 8-Amino-7-oxononanoate. Pimeloyl-[acyl-carrier protein] + L-Alanine <=> 8-Amino-7-oxononanoate + Acyl-carrier protein + CO2 (R10124, EC 2.3.1.47). Catalysed by 8-amino-7-oxononanoate synthase: CEQ07_00070.
(2) New starting compound: Pimeloyl-CoA => 8-Amino-7-oxononanoate. Pimeloyl-CoA + L-Alanine <=> 8-Amino-7-oxononanoate + CoA + CO2 (R03210, EC 2.3.1.47). Catalysed by 8-amino-7-oxononanoate synthase: CEQ07_00070.
(3) 8-Amino-7-oxononanoate => 7,8-Diaminononanoate. S-Adenosyl-L-methionine + 8-Amino-7-oxononanoate <=> S-Adenosyl-4-methylthio-2-oxobutanoate + 7,8-Diaminononanoate (R03231, EC 2.6.1.62). Catalysed by adenosylmethionine---8-amino-7-oxononanoate aminotransferase: CEQ07_00065.
(4) 7,8-Diaminononanoate => Dethiobiotin. ATP + 7,8-Diaminononanoate + CO2 <=> ADP + Orthophosphate + Dethiobiotin (R03182, EC 6.3.3.3). Catalysed by dethiobiotin synthetase: CEQ07_00085.
(5) Dethiobiotin => Biotin. Dethiobiotin + Sulfur donor + 2 S-Adenosyl-L-methionine + 2 e- + 2 H+ <=> Biotin + 2 L-Methionine + 2 5'-Deoxyadenosine (R01078, EC 2.8.1.6). Catalysed by biotin synthase: bioB (CEQ07_02475).

Reaction sequence 2 (genes listed for only part of it):
(1) Malonyl-[acyl-carrier protein] => Malonyl-[acp] methyl ester. S-Adenosyl-L-methionine + Malonyl-[acyl-carrier protein] <=> S-Adenosyl-L-homocysteine + Malonyl-[acp] methyl ester (R09543, EC 2.1.1.197). Catalysed by malonyl-CoA O-methyltransferase: CEQ07_01545.
(2) Malonyl-[acp] methyl ester => 3-Ketoglutaryl-[acp] methyl ester. Malonyl-[acp] methyl ester + Malonyl-[acyl-carrier protein] <=> 3-Ketoglutaryl-[acp] methyl ester + CO2 + Acyl-carrier protein (R10115, EC 2.3.1.179). Catalysed by 3-oxoacyl-[acyl-carrier-protein] synthase II: fabF (CEQ07_08940).
(3) 3-Ketoglutaryl-[acp] methyl ester => 3-Hydroxyglutaryl-[acp] methyl ester. 3-Ketoglutaryl-[acp] methyl ester + NADPH + H+ <=> 3-Hydroxyglutaryl-[acp] methyl ester + NADP+ (R10116, EC 1.1.1.100). Catalysed by 3-oxoacyl-[acyl-carrier protein] reductase: fabG (CEQ07_08950), CEQ07_11060.
(4) 3-Hydroxyglutaryl-[acp] methyl ester => Enoylglutaryl-[acp] methyl ester. 3-Hydroxyglutaryl-[acp] methyl ester <=> Enoylglutaryl-[acp] methyl ester + H2O (R10117, EC 4.2.1.59). Catalysed by 3-hydroxyacyl-[acyl-carrier-protein] dehydratase: fabZ (CEQ07_05895).
(5) Enoylglutaryl-[acp] methyl ester => Glutaryl-[acp] methyl ester. Enoylglutaryl-[acp] methyl ester + NADPH + H+ <=> Glutaryl-[acp] methyl ester + NADP+ (R10118, EC 1.3.1.10). Catalysed by enoyl-[acyl-carrier protein] reductase I: CEQ07_02455, CEQ07_10805.
(6) Glutaryl-[acp] methyl ester => 3-Ketopimeloyl-[acp] methyl ester. Glutaryl-[acp] methyl ester + Malonyl-[acyl-carrier protein] <=> 3-Ketopimeloyl-[acp] methyl ester + CO2 + Acyl-carrier protein (R10119, EC 2.3.1.179). Catalysed by 3-oxoacyl-[acyl-carrier-protein] synthase II: fabF.
(7) 3-Ketopimeloyl-[acp] methyl ester => 3-Hydroxypimeloyl-[acp] methyl ester. 3-Ketopimeloyl-[acp] methyl ester + NADPH + H+ <=> 3-Hydroxypimeloyl-[acp] methyl ester + NADP+ (R10120, EC 1.1.1.100). Catalysed by 3-oxoacyl-[acyl-carrier protein] reductase: fabG, CEQ07_11060.
(8) 3-Hydroxypimeloyl-[acp] methyl ester => Enoylpimeloyl-[acp] methyl ester. 3-Hydroxypimeloyl-[acp] methyl ester <=> Enoylpimeloyl-[acp] methyl ester + H2O (R10121, EC 4.2.1.59). Catalysed by 3-hydroxyacyl-[acyl-carrier-protein] dehydratase: fabZ.
(9) Enoylpimeloyl-[acp] methyl ester => Pimeloyl-[acyl-carrier protein] methyl ester. Enoylpimeloyl-[acp] methyl ester + NADPH + H+ <=> Pimeloyl-[acyl-carrier protein] methyl ester + NADP+ (R10122, EC 1.3.1.10). Catalysed by enoyl-[acyl-carrier protein] reductase I: CEQ07_02455, CEQ07_10805.
(10) Pimeloyl-[acyl-carrier protein] methyl ester => Pimeloyl-[acyl-carrier protein]. Reaction R09725. No gene is listed for this step.

Further reactions:
8-Amino-7-(carboxyamino)nonanoate => Dethiobiotin. 8-Amino-7-(carboxyamino)nonanoate + ATP <=> Dethiobiotin + ADP + Orthophosphate (R12934, EC 6.3.3.3). Catalysed by dethiobiotin synthetase: CEQ07_00085.
Biotin => Biotinyl-5'-AMP. ATP + Biotin <=> Diphosphate + Biotinyl-5'-AMP (R01074, EC 6.3.4.15). Catalysed by BirA family transcriptional regulator, biotin operon repressor / biotin---[acetyl-CoA-carboxylase] ligase: CEQ07_10185.
Biotinyl-5'-AMP => Holo-[carboxylase]. Biotinyl-5'-AMP + Apo-[carboxylase] <=> AMP + Holo-[carboxylase] (R05145, EC 6.3.4.15). Catalysed by BirA family transcriptional regulator, biotin operon repressor / biotin---[acetyl-CoA-carboxylase] ligase: CEQ07_10185.

The pathway described above: Biotin metabolism - Oligella urethralis
KEGG pathway our00780
Class: Metabolism > Metabolism of cofactors and vitamins

Modules complete in this genome:
Biotin biosynthesis, pimeloyl-ACP/CoA => biotin (M00123)
